L-proline degradation into L-glutamate in Bradyrhizobium sacchari

Class: Amino-acid degradation. Proteins placed by automatic annotation (unreviewed entries).

Sub-pathway: L-glutamate from L-proline
Step 2 of 2: L-glutamate gamma-semialdehyde dehydrogenase (EC 1.2.1.88); proline dehydrogenase (EC 1.5.5.2). Genes: FBZ95_1117 (A0A560HTG1)
  L-glutamate 5-semialdehyde + NAD(+) + H2O = L-glutamate + NADH + 2 H(+) [RHEA:30235]
  L-proline + a quinone = (S)-1-pyrroline-5-carboxylate + a quinol + H(+) [RHEA:23784]
